Organism: Mus musculus (translated from human by orthology)

Regulation collected from pathway and interaction resources:
1. Lpl (Lipoprotein lipase) acts on [this gene product] [CellTalkDB, Cellinker, EMBRACE, Fantom5, HINT, IntAct, Ramilowski2015, connectomeDB2020, iTALK, talklr; PMID 30218660, 17403372, 30559189, 31072929, 20124439]
2. Angptl4 (Angiopoietin-related protein 4) acts on [this gene product] [CellTalkDB; PMID 25809481]

Target: Gpihbp1
Identifier: Q9D1N2
Protein name: Glycosylphosphatidylinositol-anchored high density lipoprotein-binding protein 1